A KEGG organism pathway
Organism: Campylobacter lari RM2100 (Prokaryotes > Bacteria > Campylobacterota > Campylobacter)
Genes are placed on KEGG's reference pathway by orthology. The organism may not use every step.

[Genes]
  katA (CLA_0273): catalase [K03781; EC 1.11.1.6]
  sodC (CLA_0122): superoxide dismutase (Cu/Zn) [K04565; EC 1.15.1.1]
  sodB (CLA_0050): superoxide dismutase (Fe) [K04564; EC 1.15.1.1]

The pathway described above: Peroxisome - Campylobacter lari RM2100
KEGG pathway cla04146
Class: Cellular Processes > Transport and catabolism
